Glycine, serine and threonine metabolism - Helicobacter typhlonius
KEGG pathway hty00260
Organism: Helicobacter typhlonius (Prokaryotes > Bacteria > Campylobacterota > Helicobacter)
Genes are placed on KEGG's reference pathway by orthology. The organism may not use every step.
Class: Metabolism > Amino acid metabolism

## Threonine biosynthesis, aspartate => homoserine => threonine (module M00018, complete in this genome)
Step 1: L-Aspartate => 4-Phospho-L-aspartate. ATP + L-Aspartate <=> ADP + 4-Phospho-L-aspartate (R00480, EC 2.7.2.4). Catalysed by aspartate kinase: BN2458_PEG1631.
Step 2: 4-Phospho-L-aspartate => L-Aspartate 4-semialdehyde. L-Aspartate 4-semialdehyde + Orthophosphate + NADP+ <=> 4-Phospho-L-aspartate + NADPH + H+ (R02291, EC 1.2.1.11). Catalysed by aspartate-semialdehyde dehydrogenase: BN2458_PEG0944.
Step 3: L-Aspartate 4-semialdehyde <=> L-Homoserine. L-Homoserine + NAD+ <=> L-Aspartate 4-semialdehyde + NADH + H+ (R01773, EC 1.1.1.3). Catalysed by homoserine dehydrogenase: BN2458_PEG0953. Alternatively: L-Homoserine + NADP+ <=> L-Aspartate 4-semialdehyde + NADPH + H+ (R01775, EC 1.1.1.3). Catalysed by homoserine dehydrogenase: BN2458_PEG0953.
Step 4: L-Homoserine => O-Phospho-L-homoserine. ATP + L-Homoserine <=> ADP + O-Phospho-L-homoserine (R01771, EC 2.7.1.39). Catalysed by homoserine kinase: BN2458_PEG0061.
Step 5: O-Phospho-L-homoserine => L-Threonine. O-Phospho-L-homoserine + H2O <=> L-Threonine + Orthophosphate (R01466, EC 4.2.3.1). Catalysed by threonine synthase: BN2458_PEG0578.

## Serine biosynthesis, glycerate-3P => serine (module M00020, partly present)
Step 1: 3-Phospho-D-glycerate <=> 3-Phosphonooxypyruvate. 3-Phospho-D-glycerate + NAD+ <=> 3-Phosphonooxypyruvate + NADH + H+ (R01513, EC 1.1.1.95). Catalysed by D-3-phosphoglycerate dehydrogenase / 2-oxoglutarate reductase: BN2458_PEG1226.
Step 2: 3-Phosphonooxypyruvate <=> O-Phospho-L-serine. Reaction R04173. No gene is listed for this step.
Step 3: O-Phospho-L-serine => L-Serine. O-Phospho-L-serine + H2O <=> L-Serine + Orthophosphate (R00582, EC 3.1.3.3). Catalysed by phosphoserine phosphatase: BN2458_PEG1829.

## Further reactions
Glycine <=> L-Serine. 5,10-Methylenetetrahydrofolate + Glycine + H2O <=> Tetrahydrofolate + L-Serine (R00945, EC 2.1.2.1). Catalysed by glycine hydroxymethyltransferase: BN2458_PEG1279.
L-Serine => Pyruvate. L-Serine <=> Pyruvate + Ammonia (R00220, EC 4.3.1.19). Catalysed by threonine dehydratase: BN2458_PEG1842.
L-Allothreonine => L-2-Amino-3-oxobutanoic acid. L-Allothreonine + NADP+ <=> L-2-Amino-3-oxobutanoic acid + NADPH + H+ (R10851, EC 1.1.1.381). Catalysed by 3-hydroxy acid dehydrogenase / malonic semialdehyde reductase: BN2458_PEG0479.
L-Threonine => 2-Oxobutanoate. L-Threonine <=> 2-Oxobutanoate + Ammonia (R00996, EC 4.3.1.19). Catalysed by threonine dehydratase: BN2458_PEG1842.
L-Serine => Phosphatidylserine. CDP-diacylglycerol + L-Serine <=> CMP + Phosphatidylserine (R01800, EC 2.7.8.8). Catalysed by CDP-diacylglycerol---serine O-phosphatidyltransferase: BN2458_PEG0302.
L-Serine => L-Tryptophan. L-Serine + Indoleglycerol phosphate <=> L-Tryptophan + D-Glyceraldehyde 3-phosphate + H2O (R02722, EC 4.2.1.20). Catalysed by tryptophan synthase alpha chain: BN2458_PEG0912; tryptophan synthase beta chain: BN2458_PEG0911.
2-Phospho-D-glycerate <=> 3-Phospho-D-glycerate (R01518, EC 5.4.2.12). Catalysed by 2,3-bisphosphoglycerate-independent phosphoglycerate mutase: BN2458_PEG2008.

## Modules complete in this genome
Threonine biosynthesis, aspartate => homoserine => threonine (M00018)
